Glutathione biosynthesis in Gigaspora margarita

Class: Sulfur metabolism. Proteins placed by automatic annotation (unreviewed entries).

Sub-pathway: glutathione from L-cysteine and L-glutamate
Step 1 of 2: glutamate--cysteine ligase (EC 6.3.2.2). Genes: F8M41_012843 (A0A8H4A0U0), F8M41_022406 (A0A8H4AF54), F8M41_020466 (A0A8H4AIF9), F8M41_016089 (A0A8H4APU4), F8M41_006253 (A0A8H4AWX6), F8M41_020465 (A0A8H4EJT9), F8M41_017277 (A0A8H4EM33)
  L-cysteine + L-glutamate + ATP = gamma-L-glutamyl-L-cysteine + ADP + phosphate + H(+) [RHEA:13285]
Step 2 of 2: glutathione synthase (EC 6.3.2.3). Genes: F8M41_016322 (A0A8H3WSW0)
  gamma-L-glutamyl-L-cysteine + glycine + ATP = glutathione + ADP + phosphate + H(+) [RHEA:13557]

Not placed at a step:
Other members. Genes: F8M41_026415 (A0A8H3XIU8), F8M41_026156 (A0A8H4AAI0)
